MapMan bin: Photosynthesis > photophosphorylation > photosystem II > repair and reassembly cycle > photoprotective factor (MPH1)
Species: Petunia axillaris
Database: MapMan bin assignment (PLAZA 5.0)
Identifier: 1.1.1.4.5
Parent bin: Photosynthesis > photophosphorylation > photosystem II > repair and reassembly cycle

Genes assigned to this bin (1):
- Peaxi162Scf00220g00235
